Carbohydrate-active enzymes of one genome, by CAZy family (locus or protein name [GenBank protein]).
Glycoside Hydrolases (GH) in 17 proteins; GlycosylTransferases (GT) in 52 proteins; Polysaccharide Lyases (PL) in 3 proteins; Carbohydrate Esterases (CE) in 4 proteins; Carbohydrate-Binding Modules (CBM) in 7 proteins

GH3 (1): HUE33_05965 [QOG67847.1]
GH5 (1): HUE33_08840 [QOG68351.1]
GH13 (1): HUE33_11400 [QOG68809.1]
GH19 (1): HUE33_14260 [QOG69322.1]
GH23 (1): HUE33_00230 [QOG66808.1]
GH23+CBM50+CBM50+CBM50+CBM50 (1): HUE33_09280 [QOG68431.1]
GH25 (1): HUE33_13465 [QOG69190.1]
GH73 (2): HUE33_03710 [QOG67430.1]; HUE33_01700 [QOG67081.1]
GH73+CBM50 (1): HUE33_14125 [QOG69295.1]
GH104 (2): HUE33_11345 [QOG68798.1]; HUE33_11355 [QOG68800.1]
GH163 (1): HUE33_11700 [QOG68864.1]
GH166 (1): HUE33_12395 [QOG68991.1]
GH171 (1): HUE33_06735 [QOG69434.1]
GH191 (1): HUE33_04675 [QOG67604.1]
GHnc (1): HUE33_08985 [QOG68380.1]
GT2 (24): HUE33_13250 [QOG69149.1]; HUE33_01075 [QOG66963.1]; HUE33_13370 [QOG69172.1]; HUE33_13415 [QOG69181.1]; HUE33_03235 [QOG67337.1]; HUE33_05900 [QOG67835.1]; HUE33_00190 [QOG66800.1]; HUE33_13410 [QOG69180.1]; HUE33_01420 [QOG67028.1]; HUE33_03230 [QOG67336.1]; HUE33_13930 [QOG69257.1]; HUE33_12220 [QOG68958.1]; HUE33_08855 [QOG68354.1]; HUE33_08645 [QOG68318.1]; HUE33_13335 [QOG69165.1]; HUE33_11690 [QOG68862.1]; HUE33_04705 [QOG67610.1]; HUE33_07645 [QOG68131.1]; HUE33_01410 [QOG67026.1]; HUE33_10615 [QOG68671.1]; HUE33_13240 [QOG69147.1]; HUE33_04820 [QOG67632.1]; HUE33_04805 [QOG67629.1]; HUE33_04800 [QOG67628.1]
GT4 (9): HUE33_13430 [QOG69184.1]; HUE33_01425 [QOG67029.1]; HUE33_13405 [QOG69179.1]; HUE33_13360 [QOG69170.1]; HUE33_13255 [QOG69150.1]; HUE33_13440 [QOG69186.1]; HUE33_05960 (BshA) [QOG67846.1]; HUE33_13420 [QOG69182.1]; HUE33_12385 (PelF) [QOG69478.1]
GT5 (1): HUE33_07690 (fragment) [QOG68140.1]
GT9 (1): HUE33_08605 [QOG68313.1]
GT19 (1): HUE33_11475 (LpxB) [QOG68822.1]
GT28 (1): HUE33_11870 (MurG) [QOG68894.1]
GT30 (1): HUE33_06970 [QOG68006.1]
GT51 (4): HUE33_07725 [QOG68147.1]; HUE33_08885 [QOG68360.1]; HUE33_09430 (MtgA) [QOG68458.1]; HUE33_12570 (PbpC) [QOG69016.1]
GT119 (2): HUE33_11535 [QOG68833.1]; HUE33_11865 [QOG68893.1]
GTnc (8): HUE33_08460 [QOG68285.1]; HUE33_05580 [QOG67775.1]; HUE33_04815 [QOG67631.1]; HUE33_01970 [QOG67127.1]; HUE33_13350 [QOG69168.1]; HUE33_00855 [QOG66919.1]; HUE33_08835 [QOG68350.1]; HUE33_13365 [QOG69171.1]
PL8 (1): HUE33_08670 [QOG68323.1]
PL9 (1): HUE33_12425 [QOG68996.1]
PLnc (1): HUE33_00495 (fragment) [QOG66854.1]
CE4 (2): HUE33_12190 [QOG68953.1]; HUE33_07020 [QOG68013.1]
CE11 (1): HUE33_01775 [QOG67093.1]
CE14 (1): HUE33_03120 (Bshb1) [QOG67320.1]
CBM32 (2): HUE33_12700 [QOG69042.1]; HUE33_08595 [QOG68311.1]
CBM50+CBM50+CBM50 (1): HUE33_14530 [QOG69370.1]
CBM50+CBM50+CBM50+CBM50 (2): HUE33_04860 [QOG67640.1]; HUE33_04865 [QOG67641.1]

Together, these records describe Flavobacterium columnare F9R64.